EMBL GEMs Chitinilyticum aquatile DSM 21506: Glycerophospholipid metabolism (part 1 of 2)
Organism: Chitinilyticum aquatile DSM 21506
170 reactions and 18 genes.
The model file names no subsystems; reactions are grouped by the subsystem or pathway that their identifiers have in BiGG, VMH, KEGG or MetaCyc, so a group may be only a fragment of its pathway.

1. Acyl-(acyl carrier protein):phosphate acyltransferase (C12:0)
   Dodecanoyl-ACP (n-C12:0ACP) + H+ + Phosphate → Acyl carrier protein + Dodecanoly-phosphate (n-C12:0)  (cytosol)
   Genes: WP_028452130.1 or (WP_028452126.1 and WP_028452130.1)

2. Acyl-phosphate:glycerol-3-phosphate acyltransferase (C12:0)
   Dodecanoly-phosphate (n-C12:0) + Glycerol 3-phosphate → 1-dodecanoyl-sn-glycerol 3-phosphate + H+ + Phosphate  (cytosol)
   Genes: WP_034641433.1

3. 1-tetradecanoyl-sn-glycerol 3-phosphate O-acyltransferase (n-C12:0), EC 2.3.1.51
   1-dodecanoyl-sn-glycerol 3-phosphate + Dodecanoyl-ACP (n-C12:0ACP) → Acyl carrier protein + 1,2-didodecanoyl-sn-glycerol 3-phosphate  (cytosol)
   Genes: WP_028453512.1

4. CDP-diacylglycerol synthetase (n-C12:0), EC 2.7.7.41
   CTP + H+ + 1,2-didodecanoyl-sn-glycerol 3-phosphate → CDP-1,2-didodecanoylglycerol + Diphosphate  (cytosol)
   Genes: WP_028451191.1 or WP_028453379.1

5. Phosphatidylglycerol synthase (n-C12:0), EC 2.7.8.5
   CDP-1,2-didodecanoylglycerol + Glycerol 3-phosphate → CMP + H+ + Phosphatidylglycerophosphate (didodecanoyl, n-C12:0)  (cytosol)
   Genes: WP_028451274.1

6. Phosphatidylglycerol phosphate phosphatase (n-C14:0), EC 3.1.3.27
   H2O + Phosphatidylglycerophosphate (didodecanoyl, n-C12:0) → Phosphatidylglycerol (didodecanoyl, n-C12:0) + Phosphate  (cytosol)
   Genes: WP_028451821.1

7. Phosphatidylserine syntase (n-C12:0), EC 2.7.8.8
   CDP-1,2-didodecanoylglycerol + L-Serine → CMP + H+ + Phosphatidylserine (didodecanoyl, n-C12:0)  (cytosol)
   Genes: WP_028452522.1

8. Phosphatidylserine decarboxylase (n-C12:0), EC 4.1.1.65
   H+ + Phosphatidylserine (didodecanoyl, n-C12:0) → CO2 + Phosphatidylethanolamine (didodecanoyl, n-C12:0)  (cytosol)
   Genes: WP_028452523.1

9. Phosphatidate phosphatase (n-C12:0)
   H2O + 1,2-didodecanoyl-sn-glycerol 3-phosphate → 1,2-Diacyl-sn-glycerol (didodecanoyl, n-C12:0) + Phosphate  (cytosol)

10. Diacylglycerol kinase (n-C12:0)
   1,2-Diacyl-sn-glycerol (didodecanoyl, n-C12:0) + ATP → ADP + H+ + 1,2-didodecanoyl-sn-glycerol 3-phosphate  (cytosol)
   Genes: WP_028451578.1

11. Acylphosphatase (C12:0)
   Dodecanoly-phosphate (n-C12:0) + H2O → Dodecanoate (n-C12:0) + 2 H+ + Phosphate  (cytosol)
   Genes: WP_028451069.1

12. 2-acyl-glycerophospho-ethanolamine acyltransferase (n-C12:0)
   2-Acyl-sn-glycero-3-phosphoethanolamine (n-C12:0) + ATP + Dodecanoate (n-C12:0) → AMP + Phosphatidylethanolamine (didodecanoyl, n-C12:0) + Diphosphate  (cytosol)
   Genes: WP_028451382.1 or WP_028453406.1

13. 2-acyl-glycerophospho-glycerol acyltransferase (n-C12:0)
   2-Acyl-sn-glycero-3-phosphoglycerol (n-C12:0) + ATP + Dodecanoate (n-C12:0) → AMP + Phosphatidylglycerol (didodecanoyl, n-C12:0) + Diphosphate  (cytosol)
   Genes: WP_028451382.1 or WP_028453406.1

14. Acyl-(acyl carrier protein):phosphate acyltransferase (C14:0)
   H+ + Myristoyl-ACP (n-C14:0ACP) + Phosphate → Acyl carrier protein + Tetradecanoyl-phosphate (n-C14:0)  (cytosol)
   Genes: WP_028452130.1 or (WP_028452126.1 and WP_028452130.1)

15. Acyl-phosphate:glycerol-3-phosphate acyltransferase (C14:0)
   Glycerol 3-phosphate + Tetradecanoyl-phosphate (n-C14:0) → 1-tetradecanoyl-sn-glycerol 3-phosphate + H+ + Phosphate  (cytosol)
   Genes: WP_034641433.1

16. 1-tetradecanoyl-sn-glycerol 3-phosphate O-acyltransferase (n-C14:0), EC 2.3.1.51
   1-tetradecanoyl-sn-glycerol 3-phosphate + Myristoyl-ACP (n-C14:0ACP) → Acyl carrier protein + 1,2-ditetradecanoyl-sn-glycerol 3-phosphate  (cytosol)
   Genes: WP_028453512.1

17. CDP-diacylglycerol synthetase (n-C14:0), EC 2.7.7.41
   CTP + H+ + 1,2-ditetradecanoyl-sn-glycerol 3-phosphate → CDP-1,2-ditetradecanoylglycerol + Diphosphate  (cytosol)
   Genes: WP_028453379.1

18. Phosphatidylglycerol synthase (n-C14:0)
   CDP-1,2-ditetradecanoylglycerol + Glycerol 3-phosphate → CMP + H+ + Phosphatidylglycerophosphate (ditetradecanoyl, n-C14:0)  (cytosol)
   Genes: WP_028451274.1

19. Phosphatidylglycerol phosphate phosphatase (n-C14:0)
   H2O + Phosphatidylglycerophosphate (ditetradecanoyl, n-C14:0) → Phosphatidylglycerol (ditetradecanoyl, n-C14:0) + Phosphate  (cytosol)
   Genes: WP_028451821.1

20. Phosphatidylserine syntase (n-C14:0)
   CDP-1,2-ditetradecanoylglycerol + L-Serine → CMP + H+ + Phosphatidylserine (ditetradecanoyl, n-C14:0)  (cytosol)

21. Phosphatidylserine decarboxylase (n-C14:0)
   H+ + Phosphatidylserine (ditetradecanoyl, n-C14:0) → CO2 + Phosphatidylethanolamine (ditetradecanoyl, n-C14:0)  (cytosol)
   Genes: WP_028452523.1

22. Phosphatidate phosphatase (n-C14:0)
   H2O + 1,2-ditetradecanoyl-sn-glycerol 3-phosphate → 1,2-Diacyl-sn-glycerol (ditetradecanoyl, n-C14:0) + Phosphate  (cytosol)

23. Diacylglycerol kinase (n-C14:0)
   1,2-Diacyl-sn-glycerol (ditetradecanoyl, n-C14:0) + ATP → ADP + H+ + 1,2-ditetradecanoyl-sn-glycerol 3-phosphate  (cytosol)
   Genes: WP_028451578.1

24. Acylphosphatase (C14:0)
   H2O + Tetradecanoyl-phosphate (n-C14:0) → 2 H+ + Phosphate + Tetradecanoate (n-C14:0)  (cytosol)
   Genes: WP_028451069.1

25. 2-acyl-glycerophospho-ethanolamine acyltransferase (n-C14:0)
   2-Acyl-sn-glycero-3-phosphoethanolamine (n-C14:0) + ATP + Tetradecanoate (n-C14:0) → AMP + Phosphatidylethanolamine (ditetradecanoyl, n-C14:0) + Diphosphate  (cytosol)
   Genes: WP_028451382.1 or WP_028453406.1

26. 2-acyl-glycerophospho-glycerol acyltransferase (n-C14:0)
   2-Acyl-sn-glycero-3-phosphoglycerol (n-C14:0) + ATP + Tetradecanoate (n-C14:0) → AMP + Phosphatidylglycerol (ditetradecanoyl, n-C14:0) + Diphosphate  (cytosol)
   Genes: WP_028451382.1 or WP_028453406.1

27. Acyl-(acyl carrier protein):phosphate acyltransferase (C14:1)
   H+ + Phosphate + Cis-tetradec-7-enoyl-[acyl-carrier protein] (n-C14:1) → Acyl carrier protein + Tetradecanoyl-phosphate (n-C14:1)  (cytosol)
   Genes: WP_028452130.1 or (WP_028452126.1 and WP_028452130.1)

28. Acyl-phosphate:glycerol-3-phosphate acyltransferase (C14:1)
   Glycerol 3-phosphate + Tetradecanoyl-phosphate (n-C14:1) → 1-tetradec-7-enoyl-sn-glycerol 3-phosphate + H+ + Phosphate  (cytosol)
   Genes: WP_034641433.1

29. 1-tetradec-7-enoyl-sn-glycerol 3-phosphate O-acyltransferase (n-C14:1), EC 2.3.1.51
   1-tetradec-7-enoyl-sn-glycerol 3-phosphate + Cis-tetradec-7-enoyl-[acyl-carrier protein] (n-C14:1) → Acyl carrier protein + 1,2-ditetradec-7-enoyl-sn-glycerol 3-phosphate  (cytosol)
   Genes: WP_028453512.1

30. CDP-diacylglycerol synthetase (n-C14:1), EC 2.7.7.41
   CTP + H+ + 1,2-ditetradec-7-enoyl-sn-glycerol 3-phosphate → CDP-1,2-ditetradec-7-enoylglycerol + Diphosphate  (cytosol)
   Genes: WP_028453379.1

31. Phosphatidylglycerol synthase (n-C14:1)
   CDP-1,2-ditetradec-7-enoylglycerol + Glycerol 3-phosphate → CMP + H+ + Phosphatidylglycerophosphate (ditetradec-7-enoyl, n-C14:1)  (cytosol)
   Genes: WP_028451274.1

32. Phosphatidylglycerol phosphate phosphatase (n-C14:1)
   H2O + Phosphatidylglycerophosphate (ditetradec-7-enoyl, n-C14:1) → Phosphatidylglycerol (ditetradec-7-enoyl, n-C14:1) + Phosphate  (cytosol)
   Genes: WP_028451821.1

33. Phosphatidylserine syntase (n-C14:1)
   CDP-1,2-ditetradec-7-enoylglycerol + L-Serine → CMP + H+ + Phosphatidylserine (ditetradec-7-enoyl, n-C14:1)  (cytosol)

34. Phosphatidylserine decarboxylase (n-C14:1)
   H+ + Phosphatidylserine (ditetradec-7-enoyl, n-C14:1) → CO2 + Phosphatidylethanolamine (ditetradec-7-enoyl, n-C14:1)  (cytosol)
   Genes: WP_028452523.1

35. Phosphatidate phosphatase (n-C14:1)
   H2O + 1,2-ditetradec-7-enoyl-sn-glycerol 3-phosphate → 1,2-Diacyl-sn-glycerol (ditetradec-7-enoyl, n-C14:1) + Phosphate  (cytosol)

36. Diacylglycerol kinase (n-C14:1)
   1,2-Diacyl-sn-glycerol (ditetradec-7-enoyl, n-C14:1) + ATP → ADP + H+ + 1,2-ditetradec-7-enoyl-sn-glycerol 3-phosphate  (cytosol)
   Genes: WP_028451578.1

37. Acylphosphatase (C14:1)
   H2O + Tetradecanoyl-phosphate (n-C14:1) → 2 H+ + Phosphate + Tetradecenoate (n-C14:1)  (cytosol)
   Genes: WP_028451069.1

38. 2-acyl-glycerophospho-ethanolamine acyltransferase (n-C14:1)
   2-Acyl-sn-glycero-3-phosphoethanolamine (n-C14:1) + ATP + Tetradecenoate (n-C14:1) → AMP + Phosphatidylethanolamine (ditetradec-7-enoyl, n-C14:1) + Diphosphate  (cytosol)
   Genes: WP_028451382.1 or WP_028453406.1

39. 2-acyl-glycerophospho-glycerol acyltransferase (n-C14:1)
   2-Acyl-sn-glycero-3-phosphoglycerol (n-C14:1) + ATP + Tetradecenoate (n-C14:1) → AMP + Phosphatidylglycerol (ditetradec-7-enoyl, n-C14:1) + Diphosphate  (cytosol)
   Genes: WP_028451382.1 or WP_028453406.1

40. Acyl-(acyl carrier protein):phosphate acyltransferase (C16:0)
   H+ + Palmitoyl-ACP (n-C16:0ACP) + Phosphate → Acyl carrier protein + Hexadecanoyl-phosphate (n-C16:0)  (cytosol)
   Genes: WP_028452130.1 or (WP_028452126.1 and WP_028452130.1)

41. Acyl-phosphate:glycerol-3-phosphate acyltransferase (C16:0)
   Glycerol 3-phosphate + Hexadecanoyl-phosphate (n-C16:0) → 1-hexadecanoyl-sn-glycerol 3-phosphate + H+ + Phosphate  (cytosol)
   Genes: WP_034641433.1

42. 1-hexadecanoyl-sn-glycerol 3-phosphate O-acyltransferase (n-C16:0), EC 2.3.1.51
   1-hexadecanoyl-sn-glycerol 3-phosphate + Palmitoyl-ACP (n-C16:0ACP) → Acyl carrier protein + 1,2-dihexadecanoyl-sn-glycerol 3-phosphate  (cytosol)
   Genes: WP_028453512.1

43. CDP-diacylglycerol synthetase (n-C16:0), EC 2.7.7.41
   CTP + H+ + 1,2-dihexadecanoyl-sn-glycerol 3-phosphate → CDP-1,2-dihexadecanoylglycerol + Diphosphate  (cytosol)
   Genes: WP_028451191.1 or WP_028453379.1

44. CDPPT160
   CDP-1,2-dihexadecanoylglycerol + Myo-Inositol → CMP + H+ + Phosphatidyl 1D myo inositol  (cytosol)

45. Phosphatidylglycerol synthase (n-C16:0), EC 2.7.8.5
   CDP-1,2-dihexadecanoylglycerol + Glycerol 3-phosphate → CMP + H+ + Phosphatidylglycerophosphate (dihexadecanoyl, n-C16:0)  (cytosol)
   Genes: WP_028451274.1

46. Phosphatidylglycerol phosphate phosphatase (n-C16:0), EC 3.1.3.27
   H2O + Phosphatidylglycerophosphate (dihexadecanoyl, n-C16:0) → Phosphatidylglycerol (dihexadecanoyl, n-C16:0) + Phosphate  (cytosol)
   Genes: WP_028451821.1

47. Phosphatidylserine syntase (n-C16:0), EC 2.7.8.8
   CDP-1,2-dihexadecanoylglycerol + L-Serine → CMP + H+ + Phosphatidylserine (dihexadecanoyl, n-C16:0)  (cytosol)
   Genes: WP_028452522.1

48. Phosphatidylserine decarboxylase (n-C16:0), EC 4.1.1.65
   H+ + Phosphatidylserine (dihexadecanoyl, n-C16:0) → CO2 + Phosphatidylethanolamine (dihexadecanoyl, n-C16:0)  (cytosol)
   Genes: WP_028452523.1

49. Acylphosphatase (C16:0)
   H2O + Hexadecanoyl-phosphate (n-C16:0) → 2 H+ + Hexadecanoate (n-C16:0) + Phosphate  (cytosol)
   Genes: WP_028451069.1

50. 2-acyl-glycerophospho-ethanolamine acyltransferase (n-C16:0), EC 2.3.1.40
   2-Acyl-sn-glycero-3-phosphoethanolamine (n-C16:0) + ATP + Hexadecanoate (n-C16:0) → AMP + Phosphatidylethanolamine (dihexadecanoyl, n-C16:0) + Diphosphate  (cytosol)
   Genes: WP_028451382.1 or WP_028453406.1

51. 2-acyl-glycerophospho-glycerol acyltransferase (n-C16:0)
   2-Acyl-sn-glycero-3-phosphoglycerol (n-C16:0) + ATP + Hexadecanoate (n-C16:0) → AMP + Phosphatidylglycerol (dihexadecanoyl, n-C16:0) + Diphosphate  (cytosol)
   Genes: WP_028451382.1 or WP_028453406.1

52. Acyl-(acyl carrier protein):phosphate acyltransferase (C16:1)
   H+ + Cis-hexadec-9-enoyl-[acyl-carrier protein] (n-C16:1) + Phosphate → Acyl carrier protein + Hexadecanoyl-phosphate (n-C16:1)  (cytosol)
   Genes: WP_028452130.1 or (WP_028452126.1 and WP_028452130.1)

53. Acyl-phosphate:glycerol-3-phosphate acyltransferase (C16:1)
   Glycerol 3-phosphate + Hexadecanoyl-phosphate (n-C16:1) → 1-hexadec-9-enoyl-sn-glycerol 3-phosphate + H+ + Phosphate  (cytosol)
   Genes: WP_034641433.1

54. 1-hexadec-7-enoyl-sn-glycerol 3-phosphate O-acyltransferase (n-C16:1), EC 2.3.1.51
   1-hexadec-9-enoyl-sn-glycerol 3-phosphate + Cis-hexadec-9-enoyl-[acyl-carrier protein] (n-C16:1) → Acyl carrier protein + 1,2-dihexadec-9-enoyl-sn-glycerol 3-phosphate  (cytosol)
   Genes: WP_028453512.1

55. CDP-diacylglycerol synthetase (n-C16:1), EC 2.7.7.41
   CTP + H+ + 1,2-dihexadec-9-enoyl-sn-glycerol 3-phosphate → CDP-1,2-dihexadec-9-enoylglycerol + Diphosphate  (cytosol)
   Genes: WP_028451191.1 or WP_028453379.1

56. Phosphatidylglycerol synthase (n-C16:1), EC 2.7.8.5
   CDP-1,2-dihexadec-9-enoylglycerol + Glycerol 3-phosphate → CMP + H+ + Phosphatidylglycerophosphate (dihexadec-9-enoyl, n-C16:1)  (cytosol)
   Genes: WP_028451274.1

57. Phosphatidylglycerol phosphate phosphatase (n-C16:1), EC 3.1.3.27
   H2O + Phosphatidylglycerophosphate (dihexadec-9-enoyl, n-C16:1) → Phosphatidylglycerol (dihexadec-9-enoyl, n-C16:1) + Phosphate  (cytosol)
   Genes: WP_028451821.1

58. Phosphatidylserine syntase (n-C16:1), EC 2.7.8.8
   CDP-1,2-dihexadec-9-enoylglycerol + L-Serine → CMP + H+ + Phosphatidylserine (dihexadec-9-enoyl, n-C16:1)  (cytosol)
   Genes: WP_028452522.1

59. Phosphatidylserine decarboxylase (n-C16:1), EC 4.1.1.65
   H+ + Phosphatidylserine (dihexadec-9-enoyl, n-C16:1) → CO2 + Phosphatidylethanolamine (dihexadec-9enoyl, n-C16:1)  (cytosol)
   Genes: WP_028452523.1

60. Acylphosphatase (C16:1)
   H2O + Hexadecanoyl-phosphate (n-C16:1) → 2 H+ + Hexadecenoate (n-C16:1) + Phosphate  (cytosol)
   Genes: WP_028451069.1

61. 2-acyl-glycerophospho-ethanolamine acyltransferase (n-C16:1)
   2-Acyl-sn-glycero-3-phosphoethanolamine (n-C16:1) + ATP + Hexadecenoate (n-C16:1) → AMP + Phosphatidylethanolamine (dihexadec-9enoyl, n-C16:1) + Diphosphate  (cytosol)
   Genes: WP_028451382.1 or WP_028453406.1

62. 2-acyl-glycerophospho-glycerol acyltransferase (n-C16:1)
   2-Acyl-sn-glycero-3-phosphoglycerol (n-C16:1) + ATP + Hexadecenoate (n-C16:1) → AMP + Phosphatidylglycerol (dihexadec-9-enoyl, n-C16:1) + Diphosphate  (cytosol)
   Genes: WP_028451382.1 or WP_028453406.1

63. Acyl-(acyl carrier protein):phosphate acyltransferase (C18:0)
   H+ + Octadecanoyl-ACP (n-C18:0ACP) + Phosphate → Acyl carrier protein + Octadecanoyl-phosphate (n-C18:0)  (cytosol)
   Genes: WP_028452130.1 or (WP_028452126.1 and WP_028452130.1)

64. Acyl-phosphate:glycerol-3-phosphate acyltransferase (C18:0)
   Glycerol 3-phosphate + Octadecanoyl-phosphate (n-C18:0) → 1-octadecanoyl-sn-glycerol 3-phosphate + H+ + Phosphate  (cytosol)
   Genes: WP_034641433.1

65. 1-octadecanoyl-sn-glycerol 3-phosphate O-acyltransferase (n-C18:0), EC 2.3.1.51
   1-octadecanoyl-sn-glycerol 3-phosphate + Octadecanoyl-ACP (n-C18:0ACP) → Acyl carrier protein + 1,2-dioctadecanoyl-sn-glycerol 3-phosphate  (cytosol)
   Genes: WP_028453512.1

66. CDP-diacylglycerol synthetase (n-C18:0), EC 2.7.7.41
   CTP + H+ + 1,2-dioctadecanoyl-sn-glycerol 3-phosphate → CDP-1,2-dioctadecanoylglycerol + Diphosphate  (cytosol)
   Genes: WP_028451191.1 or WP_028453379.1

67. Phosphatidylglycerol synthase (n-C18:0), EC 2.7.8.5
   CDP-1,2-dioctadecanoylglycerol + Glycerol 3-phosphate → CMP + H+ + Phosphatidylglycerophosphate (dioctadecanoyl, n-C18:0)  (cytosol)
   Genes: WP_028451274.1

68. Phosphatidylglycerol phosphate phosphatase (n-C18:0), EC 3.1.3.27
   H2O + Phosphatidylglycerophosphate (dioctadecanoyl, n-C18:0) → Phosphatidylglycerol (dioctadecanoyl, n-C18:0) + Phosphate  (cytosol)
   Genes: WP_028451821.1

69. Phosphatidylserine syntase (n-C18:0), EC 2.7.8.8
   CDP-1,2-dioctadecanoylglycerol + L-Serine → CMP + H+ + Phosphatidylserine (dioctadecanoyl, n-C18:0)  (cytosol)
   Genes: WP_028452522.1

70. Phosphatidylserine decarboxylase (n-C18:0), EC 4.1.1.65
   H+ + Phosphatidylserine (dioctadecanoyl, n-C18:0) → CO2 + Phosphatidylethanolamine (dioctadecanoyl, n-C18:0)  (cytosol)
   Genes: WP_028452523.1

71. Phosphatidate phosphatase (n-C18:0)
   H2O + 1,2-dioctadecanoyl-sn-glycerol 3-phosphate → 1,2-Diacyl-sn-glycerol (dioctadecanoyl, n-C18:0) + Phosphate  (cytosol)

72. Diacylglycerol kinase (n-C18:0)
   1,2-Diacyl-sn-glycerol (dioctadecanoyl, n-C18:0) + ATP → ADP + H+ + 1,2-dioctadecanoyl-sn-glycerol 3-phosphate  (cytosol)
   Genes: WP_028451578.1

73. Acylphosphatase (C18:0)
   H2O + Octadecanoyl-phosphate (n-C18:0) → 2 H+ + Octadecanoate (n-C18:0) + Phosphate  (cytosol)
   Genes: WP_028451069.1

74. 2-acyl-glycerophospho-ethanolamine acyltransferase (n-C18:0), EC 2.3.1.40
   2-Acyl-sn-glycero-3-phosphoethanolamine (n-C18:0) + ATP + Octadecanoate (n-C18:0) → AMP + Phosphatidylethanolamine (dioctadecanoyl, n-C18:0) + Diphosphate  (cytosol)
   Genes: WP_028451382.1 or WP_028453406.1

75. 2-acyl-glycerophospho-glycerol acyltransferase (n-C18:0)
   2-Acyl-sn-glycero-3-phosphoglycerol (n-C18:0) + ATP + Octadecanoate (n-C18:0) → AMP + Phosphatidylglycerol (dioctadecanoyl, n-C18:0) + Diphosphate  (cytosol)
   Genes: WP_028451382.1 or WP_028453406.1

76. Acyl-(acyl carrier protein):phosphate acyltransferase (C18:1)
   H+ + Cis-octadec-11-enoyl-[acyl-carrier protein] (n-C18:1) + Phosphate → Acyl carrier protein + Octadecanoyl-phosphate (n-C18:1)  (cytosol)
   Genes: WP_028452130.1 or (WP_028452126.1 and WP_028452130.1)

77. Acyl-phosphate:glycerol-3-phosphate acyltransferase (C18:1)
   Glycerol 3-phosphate + Octadecanoyl-phosphate (n-C18:1) → 1-octadec-11-enoyl-sn-glycerol 3-phosphate + H+ + Phosphate  (cytosol)
   Genes: WP_034641433.1

78. 1-octadec-7-enoyl-sn-glycerol 3-phosphate O-acyltransferase (n-C18:1), EC 2.3.1.51
   1-octadec-11-enoyl-sn-glycerol 3-phosphate + Cis-octadec-11-enoyl-[acyl-carrier protein] (n-C18:1) → Acyl carrier protein + 1,2-dioctadec-11-enoyl-sn-glycerol 3-phosphate  (cytosol)
   Genes: WP_028453512.1

79. CDP-diacylglycerol synthetase (n-C18:1), EC 2.7.7.41
   CTP + H+ + 1,2-dioctadec-11-enoyl-sn-glycerol 3-phosphate → CDP-1,2-dioctadec-11-enoylglycerol + Diphosphate  (cytosol)
   Genes: WP_028451191.1 or WP_028453379.1

80. Phosphatidylglycerol synthase (n-C18:1), EC 2.7.8.5
   CDP-1,2-dioctadec-11-enoylglycerol + Glycerol 3-phosphate → CMP + H+ + Phosphatidylglycerophosphate (dioctadec-11-enoyl, n-C18:1)  (cytosol)
   Genes: WP_028451274.1

81. Phosphatidylglycerol phosphate phosphatase (n-C18:1), EC 3.1.3.27
   H2O + Phosphatidylglycerophosphate (dioctadec-11-enoyl, n-C18:1) → Phosphatidylglycerol (dioctadec-11-enoyl, n-C18:1) + Phosphate  (cytosol)
   Genes: WP_028451821.1

82. Phosphatidylserine syntase (n-C18:1), EC 2.7.8.8
   CDP-1,2-dioctadec-11-enoylglycerol + L-Serine → CMP + H+ + Phosphatidylserine (dioctadec-11-enoyl, n-C18:1)  (cytosol)
   Genes: WP_028452522.1

83. Phosphatidylserine decarboxylase (n-C18:1), EC 4.1.1.65
   H+ + Phosphatidylserine (dioctadec-11-enoyl, n-C18:1) → CO2 + Phosphatidylethanolamine (dioctadec-11-enoyl, n-C18:1)  (cytosol)
   Genes: WP_028452523.1

84. Phosphatidate phosphatase (n-C18:1)
   H2O + 1,2-dioctadec-11-enoyl-sn-glycerol 3-phosphate → 1,2-Diacyl-sn-glycerol (dioctadec-11-enoyl, n-C18:1) + Phosphate  (cytosol)

85. Diacylglycerol kinase (n-C18:1)
   1,2-Diacyl-sn-glycerol (dioctadec-11-enoyl, n-C18:1) + ATP → ADP + H+ + 1,2-dioctadec-11-enoyl-sn-glycerol 3-phosphate  (cytosol)
   Genes: WP_028451578.1

86. Acylphosphatase (C18:1)
   H2O + Octadecanoyl-phosphate (n-C18:1) → 2 H+ + Octadecenoate (n-C18:1) + Phosphate  (cytosol)
   Genes: WP_028451069.1

87. 2-acyl-glycerophospho-ethanolamine acyltransferase (n-C18:1)
   2-Acyl-sn-glycero-3-phosphoethanolamine (n-C18:1) + ATP + Octadecenoate (n-C18:1) → AMP + Phosphatidylethanolamine (dioctadec-11-enoyl, n-C18:1) + Diphosphate  (cytosol)
   Genes: WP_028451382.1 or WP_028453406.1

88. 2-acyl-glycerophospho-glycerol acyltransferase (n-C18:1)
   2-Acyl-sn-glycero-3-phosphoglycerol (n-C18:1) + ATP + Octadecenoate (n-C18:1) → AMP + Phosphatidylglycerol (dioctadec-11-enoyl, n-C18:1) + Diphosphate  (cytosol)
   Genes: WP_028451382.1 or WP_028453406.1

89. Diacylglycerol kinase (n-C16:0), EC 2.7.1.107
   1,2-Diacyl-sn-glycerol (dihexadecanoyl, n-C16:0) + ATP → ADP + H+ + 1,2-dihexadecanoyl-sn-glycerol 3-phosphate  (cytosol)
   Genes: WP_028451578.1